# Sphingolipid metabolism - Pseudoalteromonas tunicata
KEGG pathway ptu00600
Organism: Pseudoalteromonas tunicata (Prokaryotes > Bacteria > other Gammaproteobacteria > Pseudoalteromonas)
Derived from the reference map by orthology, which does not show that the pathway is active here.
Class: Metabolism > Lipid metabolism

Reactions:
  Gangliotriaosylceramide-II3 sulfate => Lactosylceramide sulfate. Gangliotriaosylceramide-II3 sulfate + H2O <=> Lactosylceramide sulfate + N-Acetyl-D-galactosamine (R12963, EC 3.2.1.52). Catalysed by hexosaminidase: PTUN_a2397, PTUN_a2525, PTUN_a0587, PTUN_b0075, PTUN_b0082.
  Globoside => alpha-D-Galactosyl-(1->4)-beta-D-galactosyl-(1->4)-beta-D-glucosyl-(1<->1)-ceramide. alpha-D-Galactosyl-(1->4)-beta-D-galactosyl-(1->4)-beta-D-glucosyl-(1<->1)-ceramide + N-Acetyl-D-galactosamine <=> Globoside + H2O (R04184, EC 3.2.1.52). Catalysed by hexosaminidase: PTUN_a2397, PTUN_a2525, PTUN_a0587, PTUN_b0075, PTUN_b0082.
  N-Acetyl-D-galactosaminyl-(N-acetylneuraminyl)-D-galactosyl-D-glucosylceramide => GM3. N-Acetyl-D-galactosaminyl-(N-acetylneuraminyl)-D-galactosyl-D-glucosylceramide + H2O <=> GM3 + N-Acetyl-D-galactosamine (R04586, EC 3.2.1.52). Catalysed by hexosaminidase: PTUN_a2397, PTUN_a2525, PTUN_a0587, PTUN_b0075, PTUN_b0082.
  GA2 => Lactosylceramide. GA2 + H2O <=> Lactosylceramide + N-Acetyl-D-galactosamine (R03492, EC 3.2.1.52). Catalysed by hexosaminidase: PTUN_a2397, PTUN_a2525, PTUN_a0587, PTUN_b0075, PTUN_b0082.
